Organism: Ktedonobacterales bacterium, genome GCA_030167145.1 (Chloroflexota); 7 of 16 orthologous groups of one pathway present.

- RpoA, DNA-directed RNA polymerase, alpha subunit/40 kD subunit (COG0202): OJF49_003707 (WIG60959.1, 337 aa)
- RpoB, DNA-directed RNA polymerase, beta subunit/140 kD subunit (COG0085): OJF49_002974 (WIG60226.1, 1164 aa)
- RpoC, DNA-directed RNA polymerase, beta' subunit/160 kD subunit (COG0086): OJF49_002975 (WIG60227.1, 1492 aa)
- RpoD, DNA-directed RNA polymerase, sigma subunit (sigma70/sigma32) (COG0568): OJF49_000551 (WIG57806.1, 1598 aa), OJF49_001622 (WIG58875.1, 467 aa), OJF49_001906 (WIG59159.1, 351 aa), OJF49_003085 (WIG60337.1, 417 aa), OJF49_003320 (WIG60572.1, 309 aa)
- RpoE, DNA-directed RNA polymerase specialized sigma subunit, sigma24 family (COG1595): OJF49_000084 (WIG57340.1, 190 aa), OJF49_000179 (WIG57435.1, 192 aa), OJF49_000220 (WIG57476.1, 208 aa), OJF49_000238 (WIG57494.1, 206 aa), OJF49_000502 (WIG57757.1, 295 aa), OJF49_001195 (WIG58449.1, 225 aa), OJF49_001207 (WIG58461.1, 211 aa), OJF49_001325 (WIG58579.1, 195 aa), OJF49_001403 (WIG58657.1, 215 aa), OJF49_001599 (WIG58852.1, 212 aa), OJF49_001771 (WIG59024.1, 195 aa), OJF49_002015 (WIG59268.1, 268 aa), OJF49_002262 (WIG59515.1, 275 aa), OJF49_002265 (WIG59518.1, 231 aa), OJF49_002331 (WIG59584.1, 201 aa), OJF49_002387 (WIG59640.1, 278 aa), OJF49_002464 (WIG59717.1, 417 aa), OJF49_002510 (WIG59763.1, 192 aa), OJF49_002686 (WIG59938.1, 204 aa), OJF49_002777 (WIG60029.1, 243 aa), OJF49_002828 (WIG60080.1, 197 aa), OJF49_003260 (WIG60512.1, 252 aa), OJF49_003311 (WIG60563.1, 293 aa), OJF49_003325 (WIG60577.1, 219 aa), OJF49_003432 (WIG60684.1, 206 aa), OJF49_003454 (WIG60706.1, 194 aa), OJF49_003576 (WIG60828.1, 406 aa), OJF49_003744 (WIG60996.1, 297 aa), OJF49_003790 (WIG61042.1, 316 aa), OJF49_003957 (WIG61209.1, 88 aa), OJF49_003958 (WIG61210.1, 211 aa), OJF49_004173 (WIG61425.1, 243 aa), OJF49_004398 (WIG61650.1, 183 aa), OJF49_004494 (WIG61746.1, 242 aa), OJF49_004545 (WIG61797.1, 309 aa), OJF49_004757 (WIG62008.1, 225 aa), OJF49_004793 (WIG62044.1, 394 aa)
- RpoN, DNA-directed RNA polymerase specialized sigma subunit, sigma54 homolog (COG1508): OJF49_000086 (WIG57342.1, 481 aa), OJF49_000960 (WIG58215.1, 496 aa), OJF49_001675 (WIG58928.1, 487 aa)
- RPC10, DNA-directed RNA polymerase, subunit RPC12/RpoP, contains C4-type Zn-finger (COG1996): OJF49_003336 (WIG60588.1, 452 aa)
Not found in this genome: RpoE (COG3343), RpoEps (COG5503), RpoF (COG1460), RpoZ (COG1758), FliA (COG1191), RPB5 (COG2012), RPB7 (COG1095), RPB9 (COG1594), RPB11 (COG1761)

Pathway or system: RNA polymerase.
